Organism: Micromonas commoda
Source: MapMan bin assignment (PLAZA 5.0)

Genes assigned to this bin (17):
MCO04G093, MCO05G742, MCO06G141, MCO06G157, MCO07G487, MCO07G754, MCO08G032, MCO09G446, MCO10G266, MCO11G389, MCO11G767, MCO11G916, MCO14G465, MCO15G036, MCO15G387, MCO15G531, MCO16G390

MapMan bin: Protein modification > phosphorylation > atypical protein kinase (ABC1)
Identifier: 18.4.22
Parent bin: Protein modification > phosphorylation
